C21-steroid hormone metabolism in Ophiophagus hannah

Class: Lipid metabolism. Proteins placed by automatic annotation (unreviewed entries).

Member: cholesterol monooxygenase (side-chain-cleaving) (EC 1.14.15.6). Genes: cyp11a1 (L345_06454, V8P0N1)
  6 reduced [adrenodoxin] + cholesterol + 3 O2 + 6 H(+) = 4-methylpentanal + pregnenolone + 6 oxidized [adrenodoxin] + 4 H2O [RHEA:35739]
